IAA biosynthesis II

Organism: Cucumis sativus
Source: Plant Reactome R-CSA-1119580; GO: indoleacetic acid conjugate metabolic process (GO:0033473)

Inferred computationally, by protein orthology, from the curated rice pathway; names of forms and residue numbers follow that pathway's proteins.

Part of: Hormone signaling, transport, and metabolism

Steps (the source gives no order):

Step 1. indole-3-acetyl-ala+H2O->indole-3-acetate+L-alanine
Equation: indole-3-acetyl-ala + H2O → IAA + L-Ala
Compartment: cytosol
Enzyme or catalyst: IAA-amino acid hydrolase, hydrolase activity, acting on carbon-nitrogen (but not peptide) bonds, in linear amides (EC 3.5.1)
Where:
  indole-3-acetyl-ala = N-(indole-3-acetyl)-L-alanine
  IAA = indole-3-acetic acid
  L-Ala = L-alanine zwitterion
  IAA-amino acid hydrolase = any of Homologues of IAA-amino acid hydrolase ILR1-like 1, LOC101215789
  Homologues of IAA-amino acid hydrolase ILR1-like 1 = any of LOC101203700, LOC101208252

Step 2. indole-3-acetyl-leu+H2O->indole-3-acetate+L-leucine
Equation: indole-3-acetyl-leu + H2O → L-Leu + IAA
Compartment: cytosol
Where:
  indole-3-acetyl-leu = N-(indole-3-acetyl)-L-leucine
  L-Leu = L-leucine zwitterion

Members (3): LOC101203700, LOC101208252, LOC101215789